# Caprolactam degradation - Fluviispira sanaruensis
KEGG pathway sbf00930
Organism: Fluviispira sanaruensis (Prokaryotes > Bacteria > Bdellovibrionota > Fluviispira)
Derived from the reference map by orthology, which does not show that the pathway is active here.
Class: Metabolism > Xenobiotics biodegradation and metabolism

## Reactions
5-Carboxy-2-pentenoyl-CoA => (3S)-3-Hydroxyadipyl-CoA. 5-Carboxy-2-pentenoyl-CoA + H2O <=> (3S)-3-Hydroxyadipyl-CoA (R06942, EC 4.2.1.17). Catalysed by 3-hydroxyacyl-CoA dehydrogenase / enoyl-CoA hydratase / 3-hydroxybutyryl-CoA epimerase: JCM31447_07240.
(3S)-3-Hydroxyadipyl-CoA => 3-Oxoadipyl-CoA. (3S)-3-Hydroxyadipyl-CoA + NAD+ <=> 3-Oxoadipyl-CoA + NADH + H+ (R06941, EC 1.1.1.35). Catalysed by 3-hydroxyacyl-CoA dehydrogenase / enoyl-CoA hydratase / 3-hydroxybutyryl-CoA epimerase: JCM31447_07240.
